MapMan bin: Coenzyme metabolism > iron-sulfur cluster assembly machinery > cytosolic CIA system > transfer phase
Species: Acer truncatum
Database: MapMan bin assignment (PLAZA 5.0)
Identifier: 7.11.3.2
Parent bin: Coenzyme metabolism > iron-sulfur cluster assembly machinery > cytosolic CIA system
Child terms with annotated genes: Coenzyme metabolism > iron-sulfur cluster assembly machinery > cytosolic CIA system > transfer phase > assembly factor (CIA1) (1); Coenzyme metabolism > iron-sulfur cluster assembly machinery > cytosolic CIA system > transfer phase > carrier protein (CIA2/AE7) (2); Coenzyme metabolism > iron-sulfur cluster assembly machinery > cytosolic CIA system > transfer phase > assembly factor (MMS19) (1); Coenzyme metabolism > iron-sulfur cluster assembly machinery > cytosolic CIA system > transfer phase > assembly factor (NAR1) (2)

Coenzyme metabolism > iron-sulfur cluster assembly machinery > cytosolic CIA system > transfer phase > assembly factor (CIA1) (1):
Atru.chr8.1546

Coenzyme metabolism > iron-sulfur cluster assembly machinery > cytosolic CIA system > transfer phase > carrier protein (CIA2/AE7) (2):
Atru.chr3.570, Atru.chr12.1227

Coenzyme metabolism > iron-sulfur cluster assembly machinery > cytosolic CIA system > transfer phase > assembly factor (MMS19) (1):
- Atru.chr1.3524

Coenzyme metabolism > iron-sulfur cluster assembly machinery > cytosolic CIA system > transfer phase > assembly factor (NAR1) (2):
- Atru.chr3.1439
- Atru.chr1.2336
